Purine and Pyrimidine Biosynthesis in Loktanella koreensis DSM 17925
Subsystem of EMBL GEMs Loktanella koreensis DSM 17925, a genome-scale metabolic model of Loktanella koreensis DSM 17925. It holds 20 reactions and 18 genes.
The model file names no subsystems; reactions are grouped by the subsystem or pathway that their identifiers have in BiGG, VMH, KEGG or MetaCyc, so a group may be only a fragment of its pathway.

- L-Aspartate + GTP + IMP => N6-(1,2-Dicarboxyethyl)-AMP + GDP + 2 H+ + Phosphate in the cytosol. Adenylosuccinate synthase (EC 6.3.4.4), encoded by WP_089992702.1.
- N6-(1,2-Dicarboxyethyl)-AMP <=> AMP + Fumarate in the cytosol. Adenylsuccinate lyase (EC 4.3.2.2), encoded by WP_089990441.1.
- (S)-2-[5-Amino-1-(5-phospho-D-ribosyl)imidazole-4-carboxamido]succinate <=> 5-Amino-1-(5-Phospho-D-ribosyl)imidazole-4-carboxamide + Fumarate in the cytosol. Adenylosuccinate lyase (EC 4.3.2.2), encoded by WP_089990441.1.
- 10-Formyltetrahydrofolate + 5-Amino-1-(5-Phospho-D-ribosyl)imidazole-4-carboxamide <=> 5-Formamido-1-(5-phospho-D-ribosyl)imidazole-4-carboxamide + 5,6,7,8-Tetrahydrofolate in the cytosol. Phosphoribosylaminoimidazolecarboxamide formyltransferase (EC 2.1.2.3), encoded by WP_089997221.1.
- H2O + IMP <=> 5-Formamido-1-(5-phospho-D-ribosyl)imidazole-4-carboxamide in the cytosol. IMP cyclohydrolase (EC 3.5.4.10), encoded by WP_089997221.1.
- 10-Formyltetrahydrofolate + N1-(5-Phospho-D-ribosyl)glycinamide <=> N2-Formyl-N1-(5-phospho-D-ribosyl)glycinamide + H+ + 5,6,7,8-Tetrahydrofolate in the cytosol. Phosphoribosylglycinamide formyltransferase (EC 2.1.2.2), encoded by WP_089991422.1.
- ATP + N2-Formyl-N1-(5-phospho-D-ribosyl)glycinamide + L-Glutamine + H2O => ADP + 2-(Formamido)-N1-(5-phospho-D-ribosyl)acetamidine + L-Glutamate + H+ + Phosphate in the cytosol. Phosphoribosylformylglycinamidine synthase (EC 6.3.5.3), encoded by WP_089991736.1.
- ATP + 2-(Formamido)-N1-(5-phospho-D-ribosyl)acetamidine => ADP + 5-amino-1-(5-phospho-D-ribosyl)imidazole + 2 H+ + Phosphate in the cytosol. Phosphoribosylaminoimidazole synthase (EC 6.3.3.1), encoded by WP_089994617.1.
- L-Aspartate + Carbamoyl phosphate => N-Carbamoyl-L-aspartate + H+ + Phosphate in the cytosol. Aspartate carbamoyltransferase (EC 2.1.3.2), encoded by WP_089995305.1.
- (S)-Dihydroorotate + H2O <=> N-Carbamoyl-L-aspartate + H+ in the cytosol. Dihydroorotase (EC 3.5.2.3), encoded by WP_089991968.1 or WP_089995313.1.
- ATP + L-Glutamine + H2O + UTP => ADP + CTP + L-Glutamate + 2 H+ + Phosphate in the cytosol. CTP synthase (glutamine) (EC 6.3.4.2), encoded by WP_089992710.1.
- (S)-Dihydroorotate + Ubiquinone-8 => Orotate + Ubiquinol-8 in the cytosol. Dihydoorotic acid dehydrogenase (quinone8), no gene assigned.
- Orotidine 5'-phosphate + Diphosphate <=> Orotate + 5-Phospho-alpha-D-ribose 1-diphosphate in the cytosol. Orotate phosphoribosyltransferase (EC 2.4.2.10), encoded by WP_089991971.1.
- L-Glutamine + H2O + 5-Phospho-alpha-D-ribose 1-diphosphate => L-Glutamate + Diphosphate + 5-Phospho-beta-D-ribosylamine in the cytosol. Glutamine phosphoribosyldiphosphate amidotransferase (EC 2.4.2.14), encoded by WP_089992000.1.
- ATP + Glycine + 5-Phospho-beta-D-ribosylamine <=> ADP + N1-(5-Phospho-D-ribosyl)glycinamide + H+ + Phosphate in the cytosol. Phosphoribosylglycinamide synthase (EC 6.3.4.13), encoded by WP_089994447.1 or WP_089994617.1.
- H2O + IMP + NAD+ => H+ + NADH + Xanthosine 5'-phosphate in the cytosol. IMP dehydrogenase (EC 1.1.1.205), encoded by WP_089991506.1.
- ATP + Ammonium + Xanthosine 5'-phosphate => AMP + GMP + 2 H+ + Diphosphate in the cytosol. GMP synthase (EC 6.3.5.2), encoded by WP_089992744.1.
- ATP + L-Glutamine + H2O + Xanthosine 5'-phosphate => AMP + L-Glutamate + GMP + 2 H+ + Diphosphate in the cytosol. GMP synthase (EC 6.3.5.2), encoded by WP_089990902.1 or WP_089992744.1.
- H+ + Orotidine 5'-phosphate => CO2 + UMP in the cytosol. Orotidine-5'-phosphate decarboxylase (EC 4.1.1.23), encoded by WP_089995709.1.
- 5-amino-1-(5-phospho-D-ribosyl)imidazole-4-carboxylate + L-Aspartate + ATP => (S)-2-[5-Amino-1-(5-phospho-D-ribosyl)imidazole-4-carboxamido]succinate + ADP + H+ + Phosphate in the cytosol. Phosphoribosylaminoimidazolesuccinocarboxamide synthase (EC 6.3.2.6), encoded by WP_089991393.1.

Genes: WP_089990441.1, WP_089992702.1, WP_089997221.1, WP_089995305.1, WP_089992710.1, WP_089991968.1, WP_089995313.1, WP_089991422.1, WP_089992000.1, WP_089992744.1, WP_089990902.1, WP_089991506.1, WP_089995709.1, WP_089991971.1, WP_089994447.1, WP_089994617.1, WP_089991393.1, WP_089991736.1